Organism: Geodermatophilus siccatus. Proteins placed by automatic annotation (unreviewed entries).

Sub-pathway: S-adenosyl-L-methionine from L-methionine
Step 1 of 1: methionine adenosyltransferase (EC 2.5.1.6). Genes: metK (SAMN05660642_02272, A0A1G9SJS0)
  L-methionine + ATP + H2O = S-adenosyl-L-methionine + phosphate + diphosphate [RHEA:21080]

Pathway: S-adenosyl-L-methionine biosynthesis (amino-acid biosynthesis) in Geodermatophilus siccatus.
